61622 (GEMsforTrophicLevels): Fatty acid oxidation (part 2 of 3)
Organism: Rhinopithecus roxellana
523 reactions and 65 genes.

reaction | equation | compartment | EC | gene rule | PMID
Acyl-CoA Oxidase | lauroyl-CoA + ubiquinone => (2E)-dodecenoyl-CoA + ubiquinol | mitochondria | 1.3.3.6 | ACOX1 or ACOX3 | 17603022, 1774065, 3597357, 6240978, 7876265
Fatty Acid Beta Oxidation (C12->C10), Mitochondrial | CoA + FAD + H2O + lauroyl-CoA + NAD+ => acetyl-CoA + decanoyl-CoA + FADH2 + H+ + NADH | mitochondria | - | ACADM and ACAA2 and HADH and ECHS1 | 20195903, 20490924
Trans-Dec-2-Enoyl Coenzyme A Reductase | decanoyl-CoA + NADP+ <=> (2E)-decenoyl-CoA + H+ + NADPH | mitochondria | 1.3.1.38 | PECR or MECR | 12654921
Fatty Acid Beta Oxidation (C10:1->C8), Mitochondrial | (2E)-decenoyl-CoA + CoA + H2O + NAD+ => acetyl-CoA + H+ + NADH + octanoyl-CoA | mitochondria | - | ACAA2 and HADH and ECHS1 | 20195903, 20490924
Acyl-CoA Oxidase | decanoyl-CoA + ubiquinone => (2E)-decenoyl-CoA + ubiquinol | mitochondria | 1.3.3.6 | ACOX1 or ACOX3 | 17603022, 1774065, 3597357, 6240978, 7876265
Fatty Acid Beta Oxidation (C10->Ohc10), Mitochondrial | decanoyl-CoA + FAD + H2O => (S)-hydroxydecanoyl-CoA + FADH2 | mitochondria | - | ACADM and ECHS1 | 1730577, 1912723, 7318031
Transport of (S)-3-Hydroxydecanoyl Coenzyme A from Mitochondria into the Cytosol | (S)-hydroxydecanoyl-CoA [mitochondria] <=> (S)-hydroxydecanoyl-CoA [cytosol] | several | - | DBI | 20511713, 11859412, 16908521, 8001684
Fatty Acid Beta Oxidation (C10->C8), Mitochondrial | CoA + decanoyl-CoA + FAD + H2O + NAD+ => acetyl-CoA + FADH2 + H+ + NADH + octanoyl-CoA | mitochondria | - | ACADM and ACAA2 and HADH and ECHS1 | 20195903, 20490924
Fatty Acid Beta Oxidation (C12->Ohc12), Mitochondrial | FAD + H2O + lauroyl-CoA => (S)-3-hydroxydodecanoyl-CoA + FADH2 | mitochondria | - | ACADM and ECHS1 | 1730577
Transport of (S)-3-Hydroxydodecanoyl Coenzyme A from Mitochondria into the Cytosol | (S)-3-hydroxydodecanoyl-CoA [mitochondria] <=> (S)-3-hydroxydodecanoyl-CoA [cytosol] | several | - | DBI | 20511713, 11859412, 16908521, 8001684
Fatty Acid Beta Oxidation (C14->C14Oh), Mitochondrial | FAD + H2O + myristoyl-CoA => (S)-3-hydroxytetradecanoyl-CoA + FADH2 | mitochondria | - | HADHA and ACADVL | 11427448
Transport of (S)-3-Hydroxytetradecanoyl Coenzyme A from Mitochondria into the Cytosol | (S)-3-hydroxytetradecanoyl-CoA [mitochondria] <=> (S)-3-hydroxytetradecanoyl-CoA [cytosol] | several | - | DBI | 20511713, 11859412, 16908521, 8001684
Fatty Acid Beta Oxidation (C16->C16Oh), Mitochondrial | FAD + H2O + palmitoyl-CoA => FADH2 + 3-Hydroxyhexadecanoyl Coenzyme A | mitochondria | - | HADHA and ACADVL | 9510849
Transport of 3-Hydroxyhexadecanoylcoa from Mitochondria into the Cytosol | 3-Hydroxyhexadecanoyl Coenzyme A [mitochondria] <=> 3-Hydroxyhexadecanoyl Coenzyme A [cytosol] | several | - | DBI | 20511713, 11859412, 16908521, 8001684
Fatty Acid Beta Oxidation (C18->C18Oh), Mitochondrial | FAD + H2O + stearoyl-CoA => FADH2 + (S)-3-Hydroxyoctadecanoyl Coenzyme A | mitochondria | - | HADHA and ACADVL | 11751554
Transport of (S)-3-Hydroxyoctadecanoyl Coenzyme A from Mitochondria into the Cytosol | (S)-3-Hydroxyoctadecanoyl Coenzyme A [mitochondria] <=> (S)-3-Hydroxyoctadecanoyl Coenzyme A [cytosol] | several | - | DBI | 20511713, 11859412, 16908521, 8001684
Beta Oxidation of Fatty Acid | CoA + dihomo-gamma-linolenoyl-CoA + FAD + H2O + NAD+ => acetyl-CoA + FADH2 + gamma-linolenoyl-CoA + H+ + NADH | mitochondria | 4.2.1.74 | ACADS or ACADM | -
Beta Oxidation of Fatty Acid | 5 CoA + gamma-linolenoyl-CoA + 5 H2O + 5 NAD+ + 2 O2 => 5 acetyl-CoA + 5 H+ + 2 H2O2 + 5 NADH + octanoyl-CoA | mitochondria | 4.2.1.74 | ACADS or ACADM | -
Fatty Acid Beta Oxidation (C18:3->C16:3), Mitochondrial | CoA + FAD + gamma-linolenoyl-CoA + H2O + NAD+ => acetyl-CoA + FADH2 + H+ + NADH + 4,7,10-Hexadecatrienoyl Coenzyme A | mitochondria | - | HADHB and HADHA and ACADVL | 20195903, 20490924
Fatty Acid Beta Oxidation (C16:3->C16:4), Mitochondrial | FAD + 4,7,10-Hexadecatrienoyl Coenzyme A => FADH2 + 2,4,7,10-Hexadecatetraenoyl Coenzyme A | mitochondria | - | ACADVL | -
Fatty Acid Beta Oxidation (C16:4->C16:3), Mitochondrial | H+ + NADPH + 2,4,7,10-Hexadecatetraenoyl Coenzyme A => NADP+ + 3,7,10-Hexadecatrienoyl Coenzyme A | mitochondria | - | DECR1 | 7818482
Isomerization (C16:3), Mitochondrial | 3,7,10-Hexadecatrienoyl Coenzyme A => 2,7,10-Hexadecatrienoyl Coenzyme A | mitochondria | - | ECI1 | -
Fatty Acid Beta Oxidation (C16:3->C14:2), Mitochondrial | CoA + H2O + NAD+ + 2,7,10-Hexadecatrienoyl Coenzyme A => acetyl-CoA + H+ + NADH + 5,8-Tetradecadienoyl Coenzyme A | mitochondria | - | HADHB and HADHA | 20195903, 20490924
Fatty Acid Beta Oxidation (C14:2->C12:2), Mitochondrial | CoA + FAD + H2O + NAD+ + 5,8-Tetradecadienoyl Coenzyme A => acetyl-CoA + FADH2 + H+ + NADH + 3,6-Dodecadienoyl Coenzyme A | mitochondria | - | HADHB and HADHA and ACADVL | 20195903, 20490924
Isomerization (C12:2), Mitochondrial | 3,6-Dodecadienoyl Coenzyme A => 2,6-Dodecadienoyl Coenzyme A | mitochondria | - | ECI1 | -
Fatty Acid Beta Oxidation (C12:2->C10:1), Mitochondrial | CoA + H2O + NAD+ + 2,6-Dodecadienoyl Coenzyme A => 4-cis-decenoyl-CoA + acetyl-CoA + H+ + NADH | mitochondria | - | ACAA2 and HADH and ECHS1 | 20195903, 20490924
Acyl Coenzyme A Oxidase | 4-cis-decenoyl-CoA + O2 => 2-trans-4-cis-decadienoyl-CoA + H2O2 | mitochondria | 1.3.3.6 | ACOX1 | 11356164, 7775433
Reduction (C10:2->C10:1), Mitochondrial | 2-trans-4-cis-decadienoyl-CoA + H+ + NADPH => NADP+ + trans-3-decenoyl-CoA | mitochondria | - | DECR1 | 7818482
Beta Oxidation Fatty Acid | (8Z,11Z,14Z,17Z)-eicosatetraenoyl-CoA + CoA + FAD + H2O + NAD+ => (6Z,9Z,12Z,15Z)-octadecatetraenoyl-CoA + acetyl-CoA + FADH2 + H+ + NADH | mitochondria | 4.2.1.74 | ACADS or ACADM | -
Beta Oxidation of Fatty Acid | (6Z,9Z,12Z,15Z)-octadecatetraenoyl-CoA + 5 CoA + FAD + 5 H2O + 5 NAD+ => 5 acetyl-CoA + FADH2 + 5 H+ + 5 NADH + octanoyl-CoA | mitochondria | 4.2.1.74 | ACADS or ACADM | -
Fatty Acid Beta Oxidation (C18:4->C16:4), Mitochondrial | (6Z,9Z,12Z,15Z)-octadecatetraenoyl-CoA + CoA + FAD + H2O + NAD+ => acetyl-CoA + FADH2 + H+ + NADH + 4,7,10,13-Hexadecatetraenoyl Coenzyme A | mitochondria | - | HADHB and HADHA and ACADVL | 20195903, 20490924
Fatty Acid Beta Oxidation (C16:4->C16:5), Mitochondrial | FAD + 4,7,10,13-Hexadecatetraenoyl Coenzyme A => FADH2 + 2,4,7,10,13-Hexadecapentaenoyl Coenzyme A | mitochondria | - | ACADVL | -
Fatty Acid Beta Oxidation (C16:5->C16:4), Mitochondrial | H+ + NADPH + 2,4,7,10,13-Hexadecapentaenoyl Coenzyme A => NADP+ + 3,7,10,13-Hexadecatetraenoyl Coenzyme A | mitochondria | - | DECR1 | 7818482
Isomerization (C16:4), Mitochondrial | 3,7,10,13-Hexadecatetraenoyl Coenzyme A => 2,7,10,13-Hexadecatetraenoyl Coenzyme A | mitochondria | - | ECI1 | -
Fatty Acid Beta Oxidation (C16:4->C14:3), Mitochondrial | CoA + H2O + NAD+ + 2,7,10,13-Hexadecatetraenoyl Coenzyme A => acetyl-CoA + H+ + NADH + 5,8,11-Tetradecatrienoyl Coenzyme A | mitochondria | - | HADHB and HADHA | 20195903, 20490924
Beta Oxidation of Long Chain Fatty Acid | (7Z,10Z,13Z,16Z)-docosatetraenoyl-CoA + CoA + FAD + H2O + NAD+ => acetyl-CoA + arachidonyl-CoA + FADH2 + H+ + NADH | mitochondria | 4.2.1.74 | ACADS or ACADM | -
Beta Oxidation of Long Chain Fatty Acid | arachidonyl-CoA + 9 CoA + 5 FAD + 9 H2O + 9 NAD+ => 10 acetyl-CoA + 5 FADH2 + 9 H+ + 9 NADH | mitochondria | 1.3.99.3 | ACADS or ACADM | 2565344, 3035565
Acyl Coenzyme A Oxidase | arachidonyl-CoA + O2 => 2-trans-cis,cis,cis,cis-4,8,11,14-eicosapentaenoyl-CoA + H2O2 | mitochondria | 1.3.3.6 | ACOX1 | 10407780, 7775433
Beta Oxidation of Long Chain Fatty Acid | (4Z,7Z,10Z,13Z,16Z)-docosapentaenoyl-CoA + CoA + H2O + NAD+ + O2 => (5Z,8Z,11Z,14Z,17Z)-eicosapentaenoyl-CoA + acetyl-CoA + H+ + H2O2 + NADH | mitochondria | 4.2.1.74 | ACADS or ACADM | -
Beta Oxidation of Fatty Acid | (5Z,8Z,11Z,14Z,17Z)-eicosapentaenoyl-CoA + CoA + H2O + NAD+ => (6Z,9Z,12Z,15Z)-octadecatetraenoyl-CoA + acetyl-CoA + H+ + NADH | mitochondria | 4.2.1.74 | ACADS or ACADM | -
Beta Oxidation of Long Chain Fatty Acid | (4Z,7Z,10Z,13Z,16Z,19Z)-docosahexaenoyl-CoA + CoA + H2O + NAD+ => (5Z,8Z,11Z,14Z,17Z)-eicosapentaenoyl-CoA + acetyl-CoA + H+ + NADH | mitochondria | 4.2.1.74 | ACADS or ACADM | 2565344, 3035565
Beta Oxidation of Long Chain Fatty Acid | (15Z)-tetracosenoyl-CoA + 3 CoA + 3 H2O + 3 NAD+ + 3 O2 => 3 acetyl-CoA + 3 H+ + 3 H2O2 + 3 NADH + oleoyl-CoA | peroxisome | 4.2.1.74 | (ACOX1 and HSD17B4 and ACAA1) or (ACOX1 and ACAA1 and EHHADH) | -
Beta Oxidation of Long Chain Fatty Acid | (9Z,12Z,15Z,18Z)-tetracosatetraenoyl-CoA + CoA + H2O + NAD+ + O2 => acetyl-CoA + H+ + H2O2 + NADH + (7Z,10Z,13Z,16Z)-docosatetraenoyl-CoA | peroxisome | 4.2.1.74 | (ACOX1 and HSD17B4 and ACAA1) or (ACOX1 and ACAA1 and EHHADH) | -
Beta Oxidation of Long Chain Fatty Acid | (9Z,12Z,15Z,18Z,21Z)-tetracosapentaenoyl-CoA + CoA + H2O + NAD+ + O2 => acetyl-CoA + H+ + H2O2 + NADH + (7Z,10Z,13Z,16Z,19Z)-docosapentaenoyl-CoA | peroxisome | 4.2.1.74 | (ACOX1 and HSD17B4 and ACAA1) or (ACOX1 and ACAA1 and EHHADH) | -
Beta Oxidation of Long Chain Fatty Acid | (6Z,9Z,12Z,15Z,18Z)-tetracosapentaenoyl-CoA + CoA + H2O + NAD+ + O2 => (4Z,7Z,10Z,13Z,16Z)-docosapentaenoyl-CoA + acetyl-CoA + H+ + H2O2 + NADH | peroxisome | 4.2.1.74 | (ACOX1 and HSD17B4 and ACAA1) or (ACOX1 and ACAA1 and EHHADH) | -
Beta Oxidation of Long Chain Fatty Acid | (4Z,7Z,10Z,13Z,16Z)-docosapentaenoyl-CoA + CoA + H2O + NAD+ + O2 => acetyl-CoA + H+ + H2O2 + NADH + (5Z,8Z,11Z,14Z,17Z)-eicosapentaenoyl-CoA | peroxisome | 4.2.1.74 | (ACOX1 and HSD17B4 and ACAA1) or (ACOX1 and ACAA1 and EHHADH) | -
Beta Oxidation of Long Chain Fatty Acid | CoA + H2O + NAD+ + (5Z,8Z,11Z,14Z,17Z)-eicosapentaenoyl-CoA => acetyl-CoA + H+ + NADH + (6Z,9Z,12Z,15Z)-octadecatetraenoyl-CoA | peroxisome | 4.2.1.74 | (ACOX1 and ACAA1 and EHHADH) or (ACOX1 and HSD17B4 and ACAA1) | -
Beta Oxidation of Long Chain Fatty Acid | 5 CoA + 5 H2O + 5 NAD+ + O2 + (6Z,9Z,12Z,15Z)-octadecatetraenoyl-CoA => 5 acetyl-CoA + 5 H+ + H2O2 + 5 NADH + octanoyl-CoA | peroxisome | 4.2.1.74 | (ACOX1 and HSD17B4 and ACAA1) or (ACOX1 and ACAA1 and EHHADH) | -
Fatty Acid Beta Oxidation (C18:4->C16:4), Peroxisomal | CoA + H2O + NAD+ + O2 + (6Z,9Z,12Z,15Z)-octadecatetraenoyl-CoA => acetyl-CoA + H+ + H2O2 + NADH + 4,7,10,13-Hexadecatetraenoyl Coenzyme A | peroxisome | - | ACOX1 and HSD17B4 and ACAA1 and EHHADH | 20558530
Fatty Acid Beta Oxidation (C16:4->C16:5), Peroxisomal | O2 + 4,7,10,13-Hexadecatetraenoyl Coenzyme A => H2O2 + 2,4,7,10,13-Hexadecapentaenoyl Coenzyme A | peroxisome | - | ACOX1 | 18536048, 17458872
Fatty Acid Beta Oxidation (C16:5->C16:4), Peroxisomal | H+ + NADPH + 2,4,7,10,13-Hexadecapentaenoyl Coenzyme A => NADP+ + 3,7,10,13-Hexadecatetraenoyl Coenzyme A | peroxisome | - | DECR2 | 11514237
Isomerization (C16:4), Peroxisomal | 3,7,10,13-Hexadecatetraenoyl Coenzyme A => 2,7,10,13-Hexadecatetraenoyl Coenzyme A | peroxisome | - | ECI2 or EHHADH | 2303409, 10419495
Fatty Acid Beta Oxidation (C16:4->C14:3), Peroxisomal | CoA + H2O + NAD+ + 2,7,10,13-Hexadecatetraenoyl Coenzyme A => acetyl-CoA + H+ + NADH + 5,8,11-Tetradecatrienoyl Coenzyme A | peroxisome | - | HSD17B4 and ACAA1 and EHHADH | 7876265, 20558530
Fatty Acid Beta Oxidation (C14:3->C12:3), Peroxisomal | CoA + H2O + NAD+ + O2 + 5,8,11-Tetradecatrienoyl Coenzyme A => acetyl-CoA + H+ + H2O2 + NADH + 3,6,9-Dodecatrienoyl Coenzyme A | peroxisome | - | ACOX1 and HSD17B4 and ACAA1 and EHHADH | 20558530
Isomerization (C12:3), Peroxisomal | 3,6,9-Dodecatrienoyl Coenzyme A => 2,6,9-Dodecatrienoyl Coenzyme A | peroxisome | - | ECI2 or EHHADH | 2303409, 10419495
Fatty Acid Beta Oxidation (C12:3->C10:2), Peroxisomal | CoA + H2O + NAD+ + 2,6,9-Dodecatrienoyl Coenzyme A => acetyl-CoA + H+ + NADH + 4,7-Decadienoyl Coenzyme A | peroxisome | - | HSD17B4 and ACAA1 and EHHADH | 20558530, 20064629
Fatty Acid Beta Oxidation (C10:2->C10:3), Peroxisomal | O2 + 4,7-Decadienoyl Coenzyme A => H2O2 + 2,4,7-Decatrienoyl Coenzyme A | peroxisome | - | ACOX1 | 18536048, 17458872
Fatty Acid Beta Oxidation (C10:3->C10:2), Peroxisomal | H+ + NADPH + 2,4,7-Decatrienoyl Coenzyme A => NADP+ + 3,7-Decadienoyl Coenzyme A | peroxisome | - | DECR2 | 11514237
Isomerization (C10:2), Peroxisomal | 3,7-Decadienoyl Coenzyme A => 2,7-Decadienoyl Coenzyme A | peroxisome | - | ECI2 or EHHADH | 2303409, 10419495
Fatty Acid Beta Oxidation (C10:2->C8:1), Peroxisomal | CoA + H2O + NAD+ + 2,7-Decadienoyl Coenzyme A => acetyl-CoA + H+ + NADH + 5-Octenoyl Coenzyme A | peroxisome | - | HSD17B4 and ACAA1 and EHHADH | 20558530
Fatty Acid Beta Oxidation (C8:1->C6:1), Peroxisomal | CoA + H2O + NAD+ + O2 + 5-Octenoyl Coenzyme A => acetyl-CoA + H+ + H2O2 + NADH + 3-Hexenoyl Coenzyme A | peroxisome | - | ACOX1 and HSD17B4 and ACAA1 and EHHADH | 20558530
Isomerization (C6:1), Peroxisomal | 3-Hexenoyl Coenzyme A => (2E)-hexenoyl-CoA | peroxisome | - | ECI2 or EHHADH | 2303409, 10419495
Fatty Acid Beta Oxidation (C6:1->C4:0), Peroxisomal | (2E)-hexenoyl-CoA + CoA + H2O + NAD+ => acetyl-CoA + butyryl-CoA + H+ + NADH | peroxisome | - | HSD17B4 and ACAA1 and EHHADH | 20064629
Fatty Acid Beta Oxidation (C22:5->C22:6), Peroxisomal | (4Z,7Z,10Z,13Z,16Z)-docosapentaenoyl-CoA + O2 => H2O2 + 2,4,7,10,13,16-Docosahexenoyl Coenzyme A | peroxisome | - | ACOX1 | 18536048, 17458872
Fatty Acid Beta Oxidation (C22:6->C22:5), Peroxisomal | H+ + NADPH + 2,4,7,10,13,16-Docosahexenoyl Coenzyme A => NADP+ + 3,7,10,13,16-Docosapentenoyl Coenzyme A | peroxisome | - | DECR2 | 11514237
Isomerization (C22:5), Peroxisomal | 3,7,10,13,16-Docosapentenoyl Coenzyme A => 2,7,10,13,16-Docosapentenoyl Coenzyme A | peroxisome | - | ECI2 or EHHADH | 2303409, 10419495
Fatty Acid Beta Oxidation (C22:5->C20:4), Peroxisomal | CoA + H2O + NAD+ + 2,7,10,13,16-Docosapentenoyl Coenzyme A => acetyl-CoA + H+ + NADH + 5,8,11,14-Eicosatetraenoyl Coenzyme A | peroxisome | - | HSD17B4 and ACAA1 and EHHADH | 20064629
Fatty Acid Beta Oxidation (C20:4->C20:5), Peroxisomal | O2 + 5,8,11,14-Eicosatetraenoyl Coenzyme A => H2O2 + 2,5,8,11,14-Eicosapentaenoyl Coenzyme A | peroxisome | - | ACOX1 | 18536048, 17458872
Fatty Acid Beta Oxidation (C20:5->C18:4), Peroxisomal | CoA + H2O + NAD+ + 2,5,8,11,14-Eicosapentaenoyl Coenzyme A => acetyl-CoA + H+ + NADH + 3,6,9,12-Octadecatetraenoyl Coenzyme A | peroxisome | - | HSD17B4 and ACAA1 and EHHADH | 20064629
Isomerization (C18:4), Peroxisomal | 3,6,9,12-Octadecatetraenoyl Coenzyme A => 2,6,9,12-Octadecatetraenoyl Coenzyme A | peroxisome | - | ECI2 or EHHADH | 2303409, 10419495
Fatty Acid Beta Oxidation (C18:4->C16:3), Peroxisomal | CoA + H2O + NAD+ + 2,6,9,12-Octadecatetraenoyl Coenzyme A => acetyl-CoA + H+ + NADH + 4,7,10-Hexadecatrienoyl Coenzyme A | peroxisome | - | HSD17B4 and ACAA1 and EHHADH | 20064629
Fatty Acid Beta Oxidation (C16:3->C16:4), Peroxisomal | O2 + 4,7,10-Hexadecatrienoyl Coenzyme A => H2O2 + 2,4,7,10-Hexadecatetraenoyl Coenzyme A | peroxisome | - | ACOX1 | 18536048, 17458872
Fatty Acid Beta Oxidation (C16:4->C16:3), Peroxisomal | H+ + NADPH + 2,4,7,10-Hexadecatetraenoyl Coenzyme A => NADP+ + 3,7,10-Hexadecatrienoyl Coenzyme A | peroxisome | - | DECR2 | 11514237
Isomerization (C16:3), Peroxisomal | 3,7,10-Hexadecatrienoyl Coenzyme A => 2,7,10-Hexadecatrienoyl Coenzyme A | peroxisome | - | ECI2 or EHHADH | 2303409, 10419495
Fatty Acid Beta Oxidation (C16:3->C14:2), Peroxisomal | CoA + H2O + NAD+ + 2,7,10-Hexadecatrienoyl Coenzyme A => acetyl-CoA + H+ + NADH + 5,8-Tetradecadienoyl Coenzyme A | peroxisome | - | HSD17B4 and ACAA1 and EHHADH | 20558530
Fatty Acid Beta Oxidation (C14:2->C12:2), Peroxisomal | CoA + H2O + NAD+ + O2 + 5,8-Tetradecadienoyl Coenzyme A => acetyl-CoA + H+ + H2O2 + NADH + 3,6-Dodecadienoyl Coenzyme A | peroxisome | - | ACOX1 and HSD17B4 and ACAA1 and EHHADH | 20558530
Isomerization (C12:2), Peroxisomal | 3,6-Dodecadienoyl Coenzyme A => 2,6-Dodecadienoyl Coenzyme A | peroxisome | - | ECI2 or EHHADH | 2303409, 10419495
Fatty Acid Beta Oxidation (C12:2->C10:1), Peroxisomal | CoA + H2O + NAD+ + 2,6-Dodecadienoyl Coenzyme A => 4-cis-decenoyl-CoA + acetyl-CoA + H+ + NADH | peroxisome | - | HSD17B4 and ACAA1 and EHHADH | 20558530
RE1519X | 4-cis-decenoyl-CoA + FAD => 2-trans-4-cis-decadienoyl-CoA + FADH2 | peroxisome | 1.3.99.13 | ACOX1 or ACOX3 | 10407780, 11356167, 8973539
Fatty Acid Beta Oxidation (C10:2->C10:1), Peroxisomal | 2-trans-4-cis-decadienoyl-CoA + H+ + NADPH => NADP+ + trans-3-decenoyl-CoA | peroxisome | - | DECR2 | 11514237
Fatty Acid Beta Oxidation (C10:1->C10:2), Peroxisomal | 4-cis-decenoyl-CoA + O2 => 2-trans-4-cis-decadienoyl-CoA + H2O2 | peroxisome | - | ACOX1 | 18536048, 17458872
Beta Oxidation of Long Chain Fatty Acid | (6Z,9Z,12Z,15Z,18Z,21Z)-tetracosahexaenoyl-CoA + CoA + H2O + NAD+ + O2 => (4Z,7Z,10Z,13Z,16Z,19Z)-docosahexaenoyl-CoA + acetyl-CoA + H+ + H2O2 + NADH | peroxisome | 4.2.1.74 | (ACOX1 and HSD17B4 and ACAA1) or (ACOX1 and ACAA1 and EHHADH) | -
Beta Oxidation of Long Chain Fatty Acid | (4Z,7Z,10Z,13Z,16Z,19Z)-docosahexaenoyl-CoA + CoA + H2O + NAD+ => acetyl-CoA + H+ + NADH + (5Z,8Z,11Z,14Z,17Z)-eicosapentaenoyl-CoA | peroxisome | 4.2.1.74 | (ACOX1 and HSD17B4 and ACAA1) or (ACOX1 and ACAA1 and EHHADH) | -
Beta Oxidation of Long Chain Fatty Acid | CoA + H2O + hexacosanoyl-CoA + NAD+ + O2 => acetyl-CoA + H+ + H2O2 + NADH + tetracosanoyl-CoA | peroxisome | 4.2.1.74 | (ACOX1 and HSD17B4 and ACAA1) or (ACOX1 and ACAA1 and EHHADH) | -
Beta Oxidation of Long Chain Fatty Acid | 2 CoA + 2 H2O + 2 NAD+ + 2 O2 + tetracosanoyl-CoA => 2 acetyl-CoA + eicosanoyl-CoA + 2 H+ + 2 H2O2 + 2 NADH | peroxisome | 4.2.1.74 | (ACOX1 and HSD17B4 and ACAA1) or (ACOX1 and ACAA1 and EHHADH) | -
Beta Oxidation of Long Chain Fatty Acid | CoA + eicosanoyl-CoA + H2O + NAD+ + O2 => acetyl-CoA + H+ + H2O2 + NADH + stearoyl-CoA | peroxisome | 4.2.1.74 | (ACOX1 and HSD17B4 and ACAA1) or (ACOX1 and ACAA1 and EHHADH) | -
Beta Oxidation of Long Chain Fatty Acid | CoA + H2O + NAD+ + O2 + stearoyl-CoA => acetyl-CoA + H+ + H2O2 + NADH + palmitoyl-CoA | peroxisome | 2.3.1.16 | (ACOX1 and HSD17B4 and ACAA1) or (ACOX1 and ACAA1 and EHHADH) | -
Beta Oxidation of Long Chain Fatty Acid | 4 CoA + 4 H2O + 4 NAD+ + 4 O2 + palmitoyl-CoA => 4 acetyl-CoA + 4 H+ + 4 H2O2 + 4 NADH + octanoyl-CoA | peroxisome | 4.2.1.74 | (ACOX1 and HSD17B4 and ACAA1) or (ACOX1 and ACAA1 and EHHADH) | -
Palmitoyl Coenzyme A:L-Carnitine O-Palmitoyltransferase | L-carnitine + palmitoyl-CoA <=> CoA + L-palmitoylcarnitine | peroxisome | 2.3.1.21 | CPT2 and CPT1A | 1735445, 1988962, 2355017, 6361812, 7892212
Fatty Acid Beta Oxidation (C16->C14), Peroxisomal | CoA + H2O + NAD+ + O2 + palmitoyl-CoA => acetyl-CoA + H+ + H2O2 + myristoyl-CoA + NADH | peroxisome | - | ACOX1 and HSD17B4 and ACAA1 and EHHADH | 11411544, 7876265
Fatty Acid Beta Oxidation (C14->C12), Peroxisomal | CoA + H2O + myristoyl-CoA + NAD+ + O2 => acetyl-CoA + H+ + H2O2 + lauroyl-CoA + NADH | peroxisome | - | ACOX1 and HSD17B4 and ACAA1 and EHHADH | 11411544
Fatty Acid Beta Oxidation (C12->C10), Peroxisomal | CoA + H2O + lauroyl-CoA + NAD+ + O2 => acetyl-CoA + decanoyl-CoA + H+ + H2O2 + NADH | peroxisome | - | ACOX1 and HSD17B4 and ACAA1 and EHHADH | 11411544
Fatty Acid Beta Oxidation (C10->C8), Peroxisomal | CoA + decanoyl-CoA + H2O + NAD+ + O2 => acetyl-CoA + H+ + H2O2 + NADH + octanoyl-CoA | peroxisome | - | ACOX1 and HSD17B4 and ACAA1 and EHHADH | 11411544
Fatty Acid Beta Oxidation (C24->C22), Peroxisomal | CoA + H2O + NAD+ + O2 + tetracosanoyl-CoA => acetyl-CoA + docosanoyl-CoA + H+ + H2O2 + NADH | peroxisome | - | ACOX1 and HSD17B4 and ACAA1 and EHHADH | -
Fatty Acid Beta Oxidation (C22->C20), Peroxisomal | CoA + docosanoyl-CoA + H2O + NAD+ + O2 => acetyl-CoA + eicosanoyl-CoA + H+ + H2O2 + NADH | peroxisome | - | ACOX1 and HSD17B4 and ACAA1 and EHHADH | 11124748
Transport into the Mitochondria (Carnitine) | hexacosanoylcarnitine [cytosol] <=> hexacosanoylcarnitine [mitochondria] | several | - | SLC25A20 | -
Heptadecanoate Transport into the Mitochondria | heptadecanoylcarnitine [cytosol] <=> heptadecanoylcarnitine [mitochondria] | several | 1.1.1.88 | SLC25A20 | 14598172
Lecithin-Cholesterol Acyltransferase | cholesterol + PC-LD pool => cholesterol-ester pool + 2-lysolecithin pool | extracellular | 2.3.1.43 | LCAT | 11435418, 11966470
Transport into the Mitochondria (Carnitine) | tetracosanoylcarnitine [cytosol] <=> tetracosanoylcarnitine [mitochondria] | several | - | SLC25A20 | -
Transport into the Mitochondria (Carnitine) | (6Z,9Z)-octadecadienoylcarnitine [cytosol] <=> (6Z,9Z)-octadecadienoylcarnitine [mitochondria] | several | 4.4.1.5 | SLC25A20 | -
Transport into the Mitochondria (Carnitine) | linoleic-carnitine [cytosol] <=> linoleic-carnitine [mitochondria] | several | - | SLC25A20 | -
Transport into the Mitochondria (Carnitine) | gamma-linolenoylcarnitine [cytosol] <=> gamma-linolenoylcarnitine [mitochondria] | several | - | SLC25A20 | -
Malonyl Coenzyme A-Acp Transacylase, Mitochondrial | malonyl-CoA + [ACP] <=> CoA + malonyl-[ACP] | mitochondria | 2.3.1.39 | MCAT | 12882974
Transport into the Mitochondria (Carnitine) | (15Z)-tetracosenoylcarnitine [cytosol] <=> (15Z)-tetracosenoylcarnitine [mitochondria] | several | 1.14.13.39 | SLC25A20 | -
Transport into the Cytosol from Peroxisome (Carnitine) | O-propanoylcarnitine [peroxisome] => O-propanoylcarnitine [cytosol] | several | - | - | 7654220
Transport into the Mitochondria from Cytosol (Carnitine) | O-propanoylcarnitine [cytosol] <=> O-propanoylcarnitine [mitochondria] | several | - | SLC25A20 | 7654220
Pentadecanoate Transport into the Mitochondria | pentadecanoylcarnitine [cytosol] <=> pentadecanoylcarnitine [mitochondria] | several | 4.2.1.17 | SLC25A20 | 14598172
Transport into the Mitochondria (Carnitine) | (6Z,9Z,12Z,15Z)-octadecatetraenoylcarnitine [cytosol] <=> (6Z,9Z,12Z,15Z)-octadecatetraenoylcarnitine [mitochondria] | several | 2.4.99.7 | SLC25A20 | -
Transport into the Mitochondria (Carnitine) | (9Z,12Z,15Z,18Z,21Z)-tetracosapentaenoylcarnitine [cytosol] <=> (9Z,12Z,15Z,18Z,21Z)-tetracosapentaenoylcarnitine [mitochondria] | several | - | SLC25A20 | -
Transport into the Mitochondria (Carnitine) | (6Z,9Z,12Z,15Z,18Z)-tetracosapentaenoylcarnitine [cytosol] <=> (6Z,9Z,12Z,15Z,18Z)-tetracosapentaenoylcarnitine [mitochondria] | several | 3.6.1.15 | SLC25A20 | -
Transport into the Mitochondria (Carnitine) | (9Z,12Z,15Z,18Z)-tetracosatetraenoylcarnitine [cytosol] <=> (9Z,12Z,15Z,18Z)-tetracosatetraenoylcarnitine [mitochondria] | several | - | SLC25A20 | -
Transport into the Mitochondria (Carnitine) | (5Z,8Z,11Z,14Z,17Z)-eicosapentaenoylcarnitine [cytosol] <=> (5Z,8Z,11Z,14Z,17Z)-eicosapentaenoylcarnitine [mitochondria] | several | 1.11.1.7 | SLC25A20 | -
Transport into the Mitochondria (Carnitine) | tetradecenoylcarnitine(5) [cytosol] <=> tetradecenoylcarnitine(5) [mitochondria] | several | 2.7.1.28 | SLC25A20 | -
Long-Chain-Fatty-Acid---Coa Ligase | ATP + CoA + palmitolate => AMP + PPi + (2E)-hexadecenoyl-CoA | endoplasmic reticulum | 6.2.1.3 | ACSL3 or ACSL6 or ACSL5 or ACSBG2 or ACSL4 or ACSL1 or SLC27A2 | 8584017
Long-Chain-Fatty-Acid---Coa Ligase | ATP + CoA + 8 H+ + stearidonic acid => AMP + PPi + stearoyl-CoA | endoplasmic reticulum | 6.2.1.3 | ACSL3 or ACSL6 or ACSL5 or ACSBG2 or ACSL4 or ACSL1 or SLC27A2 | 8584017
Long-Chain-Fatty-Acid---Coa Ligase | ATP + CoA + linolenate => AMP + gamma-linolenoyl-CoA + PPi | endoplasmic reticulum | 6.2.1.3 | ACSL3 or ACSL6 or ACSL5 or ACSBG2 or ACSL4 or ACSL1 or SLC27A2 | 8584017
RE3103R | gamma-linolenoyl-CoA + H+ + malonyl-CoA => CO2 + CoA + 3-oxo-dihomo-gamma-linolenoyl-CoA | endoplasmic reticulum | 3.3.2.9 | ELOVL1 or ELOVL2 or ELOVL5 or ELOVL6 | 10970790
Long-Chain-Acyl Coenzyme A Dehydrogenase | 3-oxooleoyl-CoA + CoA => acetyl-CoA + palmitoleoyl-CoA | mitochondria | 2.3.1.86 | (HADHB and ACAA2) or (HADHB and ACAA1) | -
3-Hydroxyacyl Coenzyme A Dehydrogenase | NAD+ + (3S)-3-hydroxylinoleoyl-CoA <=> H+ + NADH + 3-oxolinoleoyl-CoA | cytosol | 1.1.1.35 | - | 7846063
Long-Chain-Fatty-Acid- Coenzyme A Ligase | ATP + CoA + linoleate <=> AMP + linoleoyl-CoA + PPi | mitochondria | 6.2.1.3 | ACSL3 or ACSL6 or ACSL5 or ACSL4 or ACSL1 | 10479480, 10675551, 11707336, 9784915
Beta Oxidation of Fatty Acid | 5 CoA + 3 FAD + 5 H2O + linoleoyl-CoA + 5 NAD+ => 5 acetyl-CoA + 3 FADH2 + 5 H+ + 5 NADH + octanoyl-CoA | mitochondria | 4.2.1.74 | ACADS or ACADM | -
Fatty Acid Beta Oxidation (C18:2->C16:2), Mitochondrial | CoA + FAD + H2O + linoleoyl-CoA + NAD+ => acetyl-CoA + FADH2 + H+ + NADH + 7,10-Hexadecadienoyl Coenzyme A | mitochondria | - | HADHB and HADHA and ACADVL | -
Fatty Acid Beta Oxidation (C16:2->C14:2), Mitochondrial | CoA + FAD + H2O + NAD+ + 7,10-Hexadecadienoyl Coenzyme A => acetyl-CoA + FADH2 + H+ + NADH + 5,8-Tetradecadienoyl Coenzyme A | mitochondria | - | HADHB and HADHA and ACADVL | 20195903, 20490924
Fatty Acid Beta Oxidation (C18:2->C18:2Oh), Mitochondrial | FAD + H2O + linoleoyl-CoA => FADH2 + 3-Hydroxyoctadecadienoyl Coenzyme A | mitochondria | - | HADHA and ACADVL | 9510849
Transport of 3-Hydroxyoctadecadienoyl Coenzyme A from Mitochondria into Cytosol | 3-Hydroxyoctadecadienoyl Coenzyme A [mitochondria] <=> 3-Hydroxyoctadecadienoyl Coenzyme A [cytosol] | several | - | DBI | 20511713, 11859412, 16908521, 8001684
Long-Chain-Fatty-Acid- Coenzyme A Ligase | ATP + CoA + linoleate <=> AMP + linoleoyl-CoA + PPi | peroxisome | 6.2.1.3 | ACSL3 or ACSL6 or ACSL5 or ACSL4 or ACSL1 or SLC27A2 | 10479480, 10675551, 11707336, 9784915
Palmitoyl Coenzyme A:L-Carnitine O-Palmitoyltransferase | L-carnitine + linoleoyl-CoA => CoA + linoleic-carnitine | peroxisome | 2.3.1.21 | CPT2 and CPT1A | 1735445, 1988962, 2355017, 6361812, 7892212
RE1516X | FAD + linoleoyl-CoA <=> FADH2 + trans,cis,cis-2,9,12-octadecatrienoyl-CoA | peroxisome | 1.3.99.13 | ACOX1 or ACOX3 | 10407780, 11356167, 8973539
RE1517X | cis,cis-palmito-7,10-dienoyl-CoA + FAD <=> FADH2 + trans,cis,cis-2,7,10-hexadecatrienoyl-CoA | peroxisome | 1.3.99.13 | ACOX1 or ACOX3 | 10407780, 11356167, 8973539
RE1518X | cis,cis-myristo-5,8-dienoyl-CoA + FAD <=> FADH2 + trans-2-cis,cis-5,8-tetradecatrienoyl-CoA | peroxisome | 1.3.99.13 | ACOX1 or ACOX3 | 10407780, 11356167, 8973539
3-Hydroxyacyl Coenzyme A Dehydrogenase | NAD+ + (3S)-3-hydroxy-cis,cis-palmito-7,10-dienoyl-CoA <=> H+ + NADH + 3-oxo-cis,cis-7,10-hexadecadienoyl-CoA | cytosol | 1.1.1.35 | - | 10407780, 7775433
3-Hydroxyacyl Coenzyme A Dehydrogenase | NAD+ + 3(S)-hydroxy-(5Z,8Z)-tetradecadienoyl-CoA <=> H+ + NADH + 3-oxo-cis,cis-5,8-tetradecadienoyl-CoA | cytosol | 1.1.1.35 | - | 11451959
3-Hydroxyacyl Coenzyme A Dehydrogenase | NAD+ + (3S)-3-hydroxydodec-cis-6-enoyl-CoA <=> H+ + NADH + 3-oxolaur-6-cis-enoyl-CoA | cytosol | 1.1.1.35 | - | 11451959
3-Hydroxyacyl Coenzyme A Dehydrogenase | NAD+ + (S)-3-hydroxypalmitoleoyl-CoA <=> H+ + NADH + 3-oxopalmitoleoyl-CoA | cytosol | 1.1.1.35 | - | 11427448, 7923814, 8319713, 9920399
3-Hydroxyacyl Coenzyme A Dehydrogenase | NAD+ + cis-(3S)-hydroxytetradec-7-enoyl-CoA <=> H+ + NADH + 3-oxomyrist-7-enoyl-CoA | cytosol | 1.1.1.35 | - | 11427448, 7923814, 8319713, 9920399
3-Hydroxyacyl Coenzyme A Dehydrogenase | NAD+ + 3(S)-3-Hydroxydodecen-(5Z)-Oyl Coenzyme A <=> H+ + NADH + 3-Oxolaur-Cis-5-Enoyl Coenzyme A | cytosol | 1.1.1.35 | - | 11427448
Long-Chain-Fatty-Acid- Coenzyme A Ligase | ATP + CoA + palmitolate => AMP + palmitoleoyl-CoA + PPi | mitochondria | 6.2.1.3 | ACSL3 or ACSL6 or ACSL5 or ACSL4 or ACSL1 | 10479480, 9784915
Long-Chain-Fatty-Acid- Coenzyme A Ligase | ATP + CoA + palmitolate => AMP + palmitoleoyl-CoA + PPi | peroxisome | 6.2.1.3 | ACSL3 or ACSL6 or ACSL5 or ACSL4 or ACSL1 or SLC27A2 | 10479480, 9784915
RE2913X | FAD + palmitoleoyl-CoA <=> FADH2 + trans,cis-hexadeca-2,9-dienoyl-CoA | peroxisome | 1.3.99.3 | ACOX1 or ACOX3 | 1047780, 11135616, 8973539
RE2914X | (7Z)-tetradecenoyl-CoA + FAD <=> FADH2 + trans,cis-myristo-2,7-dienoyl-CoA | peroxisome | 1.3.99.3 | ACOX1 or ACOX3 | 1047780, 11135616, 8973539
RE2915M | FADH2 + Trans,Cis-Dodeca-2,5-Dienoyl Coenzyme A <=> (5Z)-dodecenoyl-CoA + FAD | mitochondria | 1.3.99.3 | ACADL or ACOX1 or ACADM or ACADSB | 1047780, 11135616, 8973539
RE2915X | FADH2 + Trans,Cis-Dodeca-2,5-Dienoyl Coenzyme A <=> (5Z)-dodecenoyl-CoA + FAD | peroxisome | 1.3.99.3 | ACOX1 or ACOX3 | 1047780, 11135616, 8973539
Enoyl Coenzyme A Hydratase | H2O + Trans,Cis-Dodeca-2,5-Dienoyl Coenzyme A <=> 3(S)-3-Hydroxydodecen-(5Z)-Oyl Coenzyme A | mitochondria | 4.2.1.17 | HADHB or HADHA or EHHADH or ECHS1 | 10407780, 7923814, 9568246, 9920399
3-Hydroxyacyl Coenzyme A Dehydrogenase | NAD+ + 3(S)-3-Hydroxydodecen-(5Z)-Oyl Coenzyme A <=> H+ + NADH + 3-Oxolaur-Cis-5-Enoyl Coenzyme A | mitochondria | 1.1.1.35 | HADHB or HSD17B4 or HSD17B10 or HADHA or HADH or EHHADH | 11427448
Enoyl Coenzyme A Hydratase | H2O + Trans,Cis-Dodeca-2,5-Dienoyl Coenzyme A <=> 3(S)-3-Hydroxydodecen-(5Z)-Oyl Coenzyme A | peroxisome | 4.2.1.17 | EHHADH | 10407780, 7923814, 9568246, 9920399
3-Hydroxyacyl Coenzyme A Dehydrogenase | NAD+ + 3(S)-3-Hydroxydodecen-(5Z)-Oyl Coenzyme A <=> H+ + NADH + 3-Oxolaur-Cis-5-Enoyl Coenzyme A | peroxisome | 1.1.1.35 | HSD17B4 or EHHADH | 11427448
Acyl Coenzyme A Oxidase | cis,cis-myristo-5,8-dienoyl-CoA + O2 => H2O2 + trans-2-cis,cis-5,8-tetradecatrienoyl-CoA | mitochondria | 1.3.3.6 | ACOX1 | 10407780, 7775433
Dodecenoyl Coenzyme A Isomerase | trans-2-cis,cis-5,8-tetradecatrienoyl-CoA <=> (3E,5Z,8Z)-Tetradecatrienoyl Coenzyme A | mitochondria | 5.3.3.8 | ECI2 or ECI1 or EHHADH | 10407780, 7775433
2,4-Dienoyl Coenzyme A Reductase (NADPH) | H+ + NADPH + Trans-2-Cis,Cis-4,8-Tetradecatrienoyl Coenzyme A <=> NADP+ + Trans-3-Cis-8-Tetradecadienoyl Coenzyme A | mitochondria | 1.3.1.34 | DECR1 | 10407780, 7775433
Dodecenoyl Coenzyme A Isomerase | Trans-2-Cis-8-Tetradecadienoyl Coenzyme A <=> Trans-3-Cis-8-Tetradecadienoyl Coenzyme A | mitochondria | 5.3.3.8 | ECI2 or ECI1 or EHHADH | 10407780, 7775433
Enoyl Coenzyme A Hydratase | H2O + Trans-2-Cis-8-Tetradecadienoyl Coenzyme A <=> (3S)-3-Hydroxy-Cis-8-Tetradecenoyl Coenzyme A | mitochondria | 4.2.1.17 | HADHB or HADHA or EHHADH or ECHS1 | 10407780, 7775433
3-Hydroxyacyl Coenzyme A Dehydrogenase | NAD+ + (3S)-3-Hydroxy-Cis-8-Tetradecenoyl Coenzyme A <=> H+ + NADH + 3-Oxo-Cis-8-Tetradecenoyl Coenzyme A | mitochondria | 1.1.1.35 | HSD17B4 or HSD17B10 or HADH or EHHADH | 10407780, 7775433
Phytanate- Coenzyme A Ligase | ATP + CoA + phytanic acid <=> AMP + PPi + 3(S)-Phytanoyl Coenzyme A | cytosol | 6.2.1.24 | - | 11356164
Phytanate- Coenzyme A Ligase | ATP + CoA + phytanic acid <=> AMP + PPi + 3(S)-Phytanoyl Coenzyme A | peroxisome | 6.2.1.24 | SLC27A2 | 11356164
Phytanoyl Coenzyme A Dioxygenase | AKG + O2 + 3(S)-Phytanoyl Coenzyme A => CO2 + succinate + 3(S)-2-Hydroxyphytanoyl Coenzyme A | peroxisome | 1.14.11.18 | PHYH | 8954107
RE3072X | 3(S)-2-Hydroxyphytanoyl Coenzyme A <=> 2(S)-pristanal + formyl-CoA | peroxisome | 1.2.1.3 | HACL1 | 10468558
Long-Chain-Aldehyde Dehydrogenase | 2(S)-pristanal + H2O + NAD+ <=> 2 H+ + NADH + pristanic acid | peroxisome | 1.2.1.48 | - | 11356164, 9662422
Long-Chain-Fatty-Acid- Coenzyme A Ligase | ATP + CoA + pristanic acid <=> (2S)-pristanoyl-CoA + AMP + PPi | peroxisome | 6.2.1.3 | ACSL3 or ACSL6 or ACSL5 or ACSL4 or ACSL1 or SLC27A2 | 11060359, 11356164
Fatty Acid Activation (C15), Peroxisomal | ATP + CoA + pristanic acid => AMP + PPi + Pristanoyl Coenzyme A | peroxisome | - | SLC27A2 | 11591435, 10198260
Peroxisomal Lumped Long Chain Fatty Acid Oxidation | 3 CoA + 3 H2O + 3 NAD+ + 2 O2 + Pristanoyl Coenzyme A => acetyl-CoA + 5 H+ + 2 H2O2 + 3 NADH + 2 propanoyl-CoA + 4,8-Dimethylnonanoyl Coenzyme A | peroxisome | 3.1.4.17 | HSD17B4 and ACAA1 and ACOX3 and EHHADH | 11591435, 12814641, 15599942, 1679347, 7487879, 8188243
Carnitine Dimethyl Nonanoyl Transferase, Revsible, Peroxisomal | L-carnitine + 4,8-Dimethylnonanoyl Coenzyme A <=> CoA + 4,8-dimethylnonanoylcarnitine | peroxisome | 2.3.1.7 | CRAT or CROT | 15464416, 7829107
Peroxisomal Acyl Coenzyme A Thioesterase | H2O + Pristanoyl Coenzyme A => CoA + H+ + pristanic acid | peroxisome | - | ENSRROG00000036776 or ENSRROG00000044029 | 10944470
Fatty Acid Beta Oxidation (C15Br->C13Br), Peroxisomal | CoA + H2O + NAD+ + O2 + Pristanoyl Coenzyme A => 4,8,12-trimethyltridecanoyl-CoA + H+ + H2O2 + NADH + propanoyl-CoA | peroxisome | - | HSD17B4 and ACAA1 and ACOX3 and EHHADH | 11591435
Fatty Acid Beta Oxidation (C13Br->C11Br), Peroxisomal | 4,8,12-trimethyltridecanoyl-CoA + CoA + H2O + NAD+ + O2 => acetyl-CoA + H+ + H2O2 + NADH + 2,6,10-Trimethyl Undecanoyl Coenzyme A | peroxisome | - | HSD17B4 and ACAA1 and ACOX3 and EHHADH | 11591435
Fatty Acid Beta Oxidation (C11Br->C9Br), Peroxisomal | CoA + H2O + NAD+ + O2 + 2,6,10-Trimethyl Undecanoyl Coenzyme A => H+ + H2O2 + NADH + propanoyl-CoA + 4,8-Dimethylnonanoyl Coenzyme A | peroxisome | - | HSD17B4 and ACAA1 and ACOX3 and EHHADH | 11591435